Sucrose biosynthesis

Organism: Galdieria sulphuraria
Source: Plant Reactome R-GSU-1119465; GO: sucrose biosynthetic process (GO:0005986)

Inferred computationally, by protein orthology, from the curated rice pathway; names of forms and residue numbers follow that pathway's proteins.

Part of: Carbohydrate metabolism

Steps in order:

Step 1: Phosphoglucomutase
Equation: G6P -> G1P
Takes place in: cytosol
Catalyst: Gasu_08170, phosphoglucomutase activity (EC 5.4.2.2)
Where:
  G6P = alpha-D-glucose 6-phosphate(2-)
  G1P = alpha-D-glucose 1-phosphate(2-)
Follows, from another pathway: UTP--glucose-1-phosphate uridylyltransferase (in Galactose degradation II)
Followed by: step 2
Leads on, in another pathway, to: UTP--glucose-1-phosphate uridylyltransferase (in Galactose degradation II); alpha-D-glucose 6-phosphate <=> fructose-6-phosphate [cytosol] (in Cytosolic glycolysis)

Step 2: UTP--glucose-1-phosphate uridylyltransferase
Equation: G1P + UTP -> PPi + UDP-Glc
Takes place in: cytosol
Where:
  UDP-Glc = UDP-alpha-D-glucose(2-)

Members (1): Gasu_08170